A KEGG organism pathway
Organism: Thermococcus barossii (Prokaryotes > Archaea > Methanobacteriota > Thermococcus)
Genes are placed on KEGG's reference pathway by orthology. The organism may not use every step.

Reaction sequence 1 (genes listed for only part of it)
1. Cob(II)yrinate a,c diamide => Adenosyl cobyrinate a,c diamide. 2 ATP + 2 Cob(II)yrinate a,c diamide + [Reduced NADPH---hemoprotein reductase] <=> 2 Triphosphate + 2 Adenosyl cobyrinate a,c diamide + [Oxidized NADPH---hemoprotein reductase] (R12184, EC 2.5.1.17). Catalysed by cob(I)alamin adenosyltransferase: A3L01_03915; cob(I)alamin adenosyltransferase: A3L01_08515.
2. Adenosyl cobyrinate a,c diamide => Adenosyl cobyrinate hexaamide. Adenosyl cobyrinate a,c diamide + 4 L-Glutamine + 4 ATP + 4 H2O <=> Adenosyl cobyrinate hexaamide + 4 L-Glutamate + 4 Orthophosphate + 4 ADP (R05225, EC 6.3.5.10). Catalysed by adenosylcobyric acid synthase: A3L01_04205.
3. Adenosyl cobyrinate hexaamide => Adenosyl cobinamide. ATP + Adenosyl cobyrinate hexaamide + (R)-1-Aminopropan-2-ol <=> ADP + Orthophosphate + Adenosyl cobinamide (R07302, EC 6.3.1.10). Catalysed by adenosylcobinamide-phosphate synthase: A3L01_04170.
4. Adenosyl cobinamide => Adenosyl cobinamide phosphate. Reaction R05221 or R06558. No gene is listed for this step.
- Alternative to steps 3-4: Adenosyl cobyrinate hexaamide => Adenosyl cobinamide phosphate. Adenosyl cobyrinate hexaamide + D-1-Aminopropan-2-ol O-phosphate + ATP <=> Adenosyl cobinamide phosphate + ADP + Orthophosphate (R06529, EC 6.3.1.10). Catalysed by adenosylcobinamide-phosphate synthase: A3L01_04170.
5. Adenosyl cobinamide phosphate => Adenosine-GDP-cobinamide. Adenosyl cobinamide phosphate + GTP <=> Adenosine-GDP-cobinamide + Diphosphate (R05222, EC 2.7.7.62). Catalysed by adenosylcobinamide-phosphate guanylyltransferase: A3L01_04195.
6. New starting compound: Dimethylbenzimidazole => N1-(5-Phospho-alpha-D-ribosyl)-5,6-dimethylbenzimidazole. Reaction R04148. No gene is listed for this step.
7. N1-(5-Phospho-alpha-D-ribosyl)-5,6-dimethylbenzimidazole => alpha-Ribazole. Reaction R04594. No gene is listed for this step.
8. Adenosine-GDP-cobinamide + alpha-Ribazole => Cobamide coenzyme. Cobamide coenzyme + GMP <=> Adenosine-GDP-cobinamide + alpha-Ribazole (R05223, EC 2.7.8.26). Catalysed by adenosylcobinamide-GDP ribazoletransferase: A3L01_04185.

Further reactions
- L-Glutamate => L-Glutamyl-tRNA(Glu). tRNA(Glu) + L-Glutamate + ATP <=> L-Glutamyl-tRNA(Glu) + Diphosphate + AMP (R05578, EC 6.1.1.17). Catalysed by glutamyl-tRNA synthetase: gltX (A3L01_02120).
- Cob(I)yrinate a,c diamide => Adenosyl cobyrinate a,c diamide. Cob(I)yrinate a,c diamide + ATP <=> Adenosyl cobyrinate a,c diamide + Triphosphate (R05220, EC 2.5.1.17). Catalysed by cob(I)alamin adenosyltransferase: A3L01_03915; cob(I)alamin adenosyltransferase: A3L01_08515.
- Adenosyl cobinamide => Adenosyl cobyrinate hexaamide. Adenosyl cobyrinate hexaamide + (R)-1-Aminopropan-2-ol <=> Adenosyl cobinamide + H2O (R05226, EC 3.5.1.90). Catalysed by adenosylcobinamide hydrolase: A3L01_04215.
- Cob(I)alamin => Cobamide coenzyme. ATP + Cob(I)alamin <=> Triphosphate + Cobamide coenzyme (R01492, EC 2.5.1.17). Catalysed by cob(I)alamin adenosyltransferase: A3L01_03915; cob(I)alamin adenosyltransferase: A3L01_08515.
- Cobinamide => Adenosyl cobinamide. ATP + Cobinamide <=> Triphosphate + Adenosyl cobinamide (R07268, EC 2.5.1.17). Catalysed by cob(I)alamin adenosyltransferase: A3L01_03915; cob(I)alamin adenosyltransferase: A3L01_08515.

Compounds on the reference map, across all species
L-Glutamate; Heme; Glycine; L-Threonine; Cobamide coenzyme; 5-Aminolevulinate; Bilirubin; Biliverdin; Cytochrome c; Cob(II)alamin; Siroheme; Cob(I)alamin; Porphobilinogen; Aquacob(III)alamin; Hydroxymethylbilane; Uroporphyrinogen III; Protoporphyrinogen IX; Hemoglobin; Chlorophyllide; Protoporphyrin; Precorrin 2; Uroporphyrin III; 4,5-Dioxopentanoate; Cyanocobalamin; Protochlorophyllide; L-Glutamyl-tRNA(Glu); Transferrin[Fe(II)]2; Dimethylbenzimidazole; Transferrin[Fe(III)]2; (R)-1-Aminopropan-2-ol; Coproporphyrinogen III; Aminoimidazole ribotide; Magnesium protoporphyrin; (S)-4-Amino-5-oxopentanoate; D-1-Aminopropan-2-ol O-phosphate; Magnesium protoporphyrin monomethyl ester; N1-(5-Phospho-alpha-D-ribosyl)-5,6-dimethylbenzimidazole; Chlorophyll a; Chlorophyll b; Uroporphyrinogen I; Uroporphyrin I; Coproporphyrinogen I; Coproporphyrin I; Coproporphyrin III; Precorrin 3A; Cobyrinate; Cobinamide; alpha-Ribazole; Coenzyme F430; Sirohydrochlorin; Apoferritin; Apotransferrin; Oxyhemoglobin; Myoglobin; Cytochrome a; Catalase; Peroxidase; (3Z)-Phycocyanobilin; Bilirubin beta-diglucuronide; L-Urobilinogen; I-Urobilinogen; D-Urobilinogen; L-Urobilin; Urobilin; D-Urobilin; Pheophytin a; Bacteriopheophytin; (3Z)-Phycoerythrobilin; (3Z)-Phytochromobilin; Precorrin 6Y; Precorrin 6X; Hydrogenobyrinate; Precorrin 3B; Precorrin 4; Precorrin 8X; Precorrin 5; Hydrogenobyrinate a,c diamide; Cob(II)yrinate a,c diamide; Cob(I)yrinate a,c diamide; Adenosyl cobyrinate a,c diamide; Adenosyl cobyrinate hexaamide; Adenosyl cobinamide; Adenosyl cobinamide phosphate; Adenosine-GDP-cobinamide; Bacteriochlorophyll a; Bacteriochlorophyll b; Cobalt-sirohydrochlorin; Cobalt-precorrin 4; Cobalt-precorrin 6; Cobalt-dihydro-precorrin 6; Cobalt-precorrin 8; 15,16-Dihydrobiliverdin; 13(1)-Hydroxy-magnesium-protoporphyrin IX 13-monomethyl ester; 13(1)-Oxo-magnesium-protoporphyrin IX 13-monomethyl ester; Divinylprotochlorophyllide; Divinyl chlorophyllide a; Divinylchlorophyll a; Zn-Bacteriochlorophyll a; L-Threonine O-3-phosphate; Fe2+; Fe3+; Heme A; Heme O; Cobalt-precorrin 5A; Cobalt-precorrin 5B; Cobalt-precorrin 7; 7(1)-Hydroxychlorophyllide a; Chlorophyllide b; Cobalt-factor III; Pheophorbide a; Red chlorophyll catabolite; Pyropheophorbide a; Primary fluorescent chlorophyll catabolite; 7(1)-Hydroxychlorophyll a; 3-Vinylbacteriochlorophyllide a; 3-Hydroxyethylbacteriochlorophyllide a; 3-Hydroxyethylchlorophyllide a; Bacteriochlorophyllide a; Bacteriochlorophyllide b; 8-Ethyl-12-methyl-3-vinylbacteriochlorophyllide d; Bacteriochlorophyllide d; Bacteriochlorophyllide c; Bacteriochlorophyll d; Bacteriochlorophyll c; Ferritin; 5-Oxo-delta-bilirubin; Geranylgeranyl bacteriochlorophyllide a; Fe-coproporphyrin III; 8,12-Diethyl-3-vinylbacteriochlorophyllide d; 12-Ethyl-8-propyl-3-vinylbacteriochlorophyllide d; 12-Ethyl-8-isobutyl-3-vinylbacteriochlorophyllide d; 8-Ethyl-12-methylbacteriochlorophyllide d; 8,12-Diethylbacteriochlorophyllide d; 12-Ethyl-8-propylbacteriochlorophyllide d; 12-Ethyl-8-isobutylbacteriochlorophyllide d; Geranylgeranyl bacteriochlorophyllide b; Nickel-sirohydrochlorin; Nickel-sirohydrochlorin a,c-diamide; 15,17(3)-Seco-F430-17(3)-acid; Bacteriochlorophyllide e; Biliverdin-IX-delta; Biliverdin-IX-beta; 5-Hydroxybenzimidazole; 12,18-Didecarboxysiroheme; Dihydro-heme d1; Heme d1; 5-Methoxybenzimidazole; 5-Methoxy-6-methylbenzimidazole

Name of this pathway: Porphyrin metabolism - Thermococcus barossii
KEGG pathway tbs00860
Class: Metabolism > Metabolism of cofactors and vitamins

Porphyrins are a group of chemical compounds with the backbone ring structure consisting of four linked pyrrole units. Metal complexes of porphyrins, as well as those of corrinoids with the one-carbon shorter ring structure, play important biological roles. They include iron-containing heme, magnesium-containing chlorophyll, nickel-containing coenzyme F430 and cobalt-containing cobamide (such as vitamin B12 coenzyme) as shown in this map.

Related pathways
- Purine metabolism; Alanine, aspartate and glutamate metabolism; Glycine, serine and threonine metabolism; Riboflavin metabolism
